Organism: Pseudanabaena PCC 7367, genome GCF_000317065.1 (Cyanobacteriota); 12 of 18 orthologous groups of one pathway present.

- GlpA, Glycerol-3-phosphate dehydrogenase (COG0578; EC 1.1.5.3): PSE7367_RS04160 (WP_015164112.1, 564 aa)
- GpsA, Glycerol-3-phosphate dehydrogenase (COG0240; EC 1.1.1.94): PSE7367_RS04165 (WP_015164114.1, 346 aa)
- GldA, Glycerol dehydrogenase (COG0371; EC 1.1.1.6): PSE7367_RS12640 (WP_015165746.1, 378 aa)
- Idi, Isopentenyldiphosphate isomerase (COG1443; EC 5.3.3.2): PSE7367_RS11365 (WP_015165489.1, 176 aa)
- LldD, Isopentenyl-diphosphate delta-isomerase (COG1304; EC 5.3.3.2): PSE7367_RS04785 (WP_015164237.1, 387 aa)
- Dxr, 1-deoxy-D-xylulose 5-phosphate reductoisomerase (COG0743; EC 1.1.1.267): PSE7367_RS13030 (WP_015165824.1, 387 aa)
- IspA, Geranylgeranyl pyrophosphate synthase (COG0142; EC 2.5.1.10): PSE7367_RS17055 (WP_015166589.1, 327 aa), PSE7367_RS17510 (WP_015166675.1, 311 aa)
- IspD, 2-C-methyl-D-erythritol 4-phosphate cytidylyltransferase (COG1211; EC 2.7.7.60): PSE7367_RS00500 (WP_015163394.1, 226 aa)
- IspE, 4-diphosphocytidyl-2-C-methyl-D-erythritol 2-phosphate synthase (COG1947; EC 2.7.1.148): PSE7367_RS18085 (WP_015166785.1, 315 aa)
- IspF, 2-C-methyl-D-erythritol 2,4-cyclodiphosphate synthase (COG0245; EC 4.6.1.12): PSE7367_RS10100 (WP_320056795.1, 161 aa)
- IspG, 4-hydroxy-3-methylbut-2-enyl diphosphate synthase IspG/GcpE (COG0821; EC 1.17.7.1;EC 1.17.7.3): PSE7367_RS15070 (WP_015166215.1, 412 aa)
- IspH, 4-Hydroxy-3-methylbut-2-enyl diphosphate reductase IspH (COG0761; EC 1.17.7.4): PSE7367_RS12955 (WP_015165809.1, 414 aa)
Not found in this genome: DAK1 (COG2376), PksG (COG3425), HMG1 (COG1257), ERG12 (COG1577), ERG8 (COG3890), MVD1 (COG3407)

Pathway or system: Isoprenoid biosynthesis.
